Organism: Oryza sativa Kitaake
Source: MapMan bin assignment (PLAZA 5.0)

NET-type nexus protein families (13):
OsKitaake05g191100, OsKitaake01g493400, OsKitaake03g047700, OsKitaake10g100600, OsKitaake05g015000, OsKitaake07g285600, OsKitaake07g265000, OsKitaake12g203400, OsKitaake01g047700, OsKitaake03g266200, OsKitaake01g391200, OsKitaake01g047500, OsKitaake05g050900

MapMan bin: Cytoskeleton organisation > microfilament network > actin-membrane compartment interaction
Identifier: 20.2.5
Parent bin: Cytoskeleton organisation > microfilament network
Child terms with annotated genes: Cytoskeleton organisation > microfilament network > actin-membrane compartment interaction > NET-type actin-membrane nexus protein families (13)
